Pathway: Fatty acid biosynthesis - Salipiger sp. CCB-MM3
KEGG pathway yan00061
Organism: Salipiger sp. CCB-MM3 (Prokaryotes > Bacteria > Alphaproteobacteria > Salipiger)
Derived from the reference map by orthology, which does not show that the pathway is active here.
Class: Metabolism > Lipid metabolism

## Fatty acid biosynthesis, elongation (module M00083, complete in this genome)
1. Acetyl-[acyl-carrier protein] + Malonyl-[acyl-carrier protein] => Acetoacetyl-[acp]. Acetyl-[acyl-carrier protein] + Malonyl-[acyl-carrier protein] <=> Acetoacetyl-[acp] + CO2 + Acyl-carrier protein (R04355, EC 2.3.1.179, 2.3.1.41). Catalysed by 3-oxoacyl-[acyl-carrier-protein] synthase I: AYJ57_04925; 3-oxoacyl-[acyl-carrier-protein] synthase II: AYJ57_13455.
2. Acetoacetyl-[acp] <=> (3R)-3-Hydroxybutanoyl-[acyl-carrier protein]. (3R)-3-Hydroxybutanoyl-[acyl-carrier protein] + NADP+ <=> Acetoacetyl-[acp] + NADPH + H+ (R04533, EC 1.1.1.100). Catalysed by 3-oxoacyl-[acyl-carrier protein] reductase: AYJ57_12325, AYJ57_13130, fabG (AYJ57_06425), AYJ57_23490, AYJ57_23960.
3. (3R)-3-Hydroxybutanoyl-[acyl-carrier protein] <=> But-2-enoyl-[acyl-carrier protein]. (3R)-3-Hydroxybutanoyl-[acyl-carrier protein] <=> But-2-enoyl-[acyl-carrier protein] + H2O (R04428, EC 4.2.1.59). Catalysed by 3-hydroxyacyl-[acyl-carrier protein] dehydratase / trans-2-decenoyl-[acyl-carrier protein] isomerase: AYJ57_04920; 3-hydroxyacyl-[acyl-carrier-protein] dehydratase: AYJ57_00915.
4. But-2-enoyl-[acyl-carrier protein] <=> Butyryl-[acp]. Butyryl-[acp] + NAD+ <=> But-2-enoyl-[acyl-carrier protein] + NADH + H+ (R04429, EC 1.3.1.9). Catalysed by enoyl-[acyl-carrier protein] reductase I: AYJ57_04930, AYJ57_01225. Alternatively: Butyryl-[acp] + NADP+ <=> But-2-enoyl-[acyl-carrier protein] + NADPH + H+ (R04430, EC 1.3.1.10). Catalysed by enoyl-[acyl-carrier protein] reductase I: AYJ57_04930, AYJ57_01225.
5. Butyryl-[acp] + Malonyl-[acyl-carrier protein] => 3-Oxohexanoyl-[acp]. Butyryl-[acp] + Malonyl-[acyl-carrier protein] <=> 3-Oxohexanoyl-[acp] + CO2 + Acyl-carrier protein (R04952, EC 2.3.1.179, 2.3.1.41). Catalysed by 3-oxoacyl-[acyl-carrier-protein] synthase I: AYJ57_04925; 3-oxoacyl-[acyl-carrier-protein] synthase II: AYJ57_13455.
6. 3-Oxohexanoyl-[acp] <=> (3R)-3-Hydroxyhexanoyl-[acyl-carrier protein]. (3R)-3-Hydroxyhexanoyl-[acyl-carrier protein] + NADP+ <=> 3-Oxohexanoyl-[acp] + NADPH + H+ (R04953, EC 1.1.1.100). Catalysed by 3-oxoacyl-[acyl-carrier protein] reductase: AYJ57_12325, AYJ57_13130, fabG, AYJ57_23490, AYJ57_23960.
7. (3R)-3-Hydroxyhexanoyl-[acyl-carrier protein] <=> trans-Hex-2-enoyl-[acp]. (3R)-3-Hydroxyhexanoyl-[acyl-carrier protein] <=> trans-Hex-2-enoyl-[acp] + H2O (R04954, EC 4.2.1.59). Catalysed by 3-hydroxyacyl-[acyl-carrier protein] dehydratase / trans-2-decenoyl-[acyl-carrier protein] isomerase: AYJ57_04920; 3-hydroxyacyl-[acyl-carrier-protein] dehydratase: AYJ57_00915.
8. trans-Hex-2-enoyl-[acp] <=> Hexanoyl-[acp]. Hexanoyl-[acp] + NAD+ <=> trans-Hex-2-enoyl-[acp] + NADH + H+ (R04955, EC 1.3.1.9). Catalysed by enoyl-[acyl-carrier protein] reductase I: AYJ57_04930, AYJ57_01225. Alternatively: Hexanoyl-[acp] + NADP+ <=> trans-Hex-2-enoyl-[acp] + NADPH + H+ (R04956, EC 1.3.1.10). Catalysed by enoyl-[acyl-carrier protein] reductase I: AYJ57_04930, AYJ57_01225.
9. Hexanoyl-[acp] + Malonyl-[acyl-carrier protein] => 3-Oxooctanoyl-[acp]. Hexanoyl-[acp] + Malonyl-[acyl-carrier protein] <=> 3-Oxooctanoyl-[acp] + CO2 + Acyl-carrier protein (R04957, EC 2.3.1.179, 2.3.1.41). Catalysed by 3-oxoacyl-[acyl-carrier-protein] synthase I: AYJ57_04925; 3-oxoacyl-[acyl-carrier-protein] synthase II: AYJ57_13455.
10. 3-Oxooctanoyl-[acp] <=> (3R)-3-Hydroxyoctanoyl-[acyl-carrier protein]. (3R)-3-Hydroxyoctanoyl-[acyl-carrier protein] + NADP+ <=> 3-Oxooctanoyl-[acp] + NADPH + H+ (R04536, EC 1.1.1.100). Catalysed by 3-oxoacyl-[acyl-carrier protein] reductase: AYJ57_12325, AYJ57_13130, fabG, AYJ57_23490, AYJ57_23960.
11. (3R)-3-Hydroxyoctanoyl-[acyl-carrier protein] <=> trans-Oct-2-enoyl-[acp]. (3R)-3-Hydroxyoctanoyl-[acyl-carrier protein] <=> trans-Oct-2-enoyl-[acp] + H2O (R04537, EC 4.2.1.59). Catalysed by 3-hydroxyacyl-[acyl-carrier protein] dehydratase / trans-2-decenoyl-[acyl-carrier protein] isomerase: AYJ57_04920; 3-hydroxyacyl-[acyl-carrier-protein] dehydratase: AYJ57_00915.
12. trans-Oct-2-enoyl-[acp] <=> Octanoyl-[acp]. Octanoyl-[acp] + NAD+ <=> trans-Oct-2-enoyl-[acp] + NADH + H+ (R04958, EC 1.3.1.9). Catalysed by enoyl-[acyl-carrier protein] reductase I: AYJ57_04930, AYJ57_01225. Alternatively: Octanoyl-[acp] + NADP+ <=> trans-Oct-2-enoyl-[acp] + NADPH + H+ (R04959, EC 1.3.1.10). Catalysed by enoyl-[acyl-carrier protein] reductase I: AYJ57_04930, AYJ57_01225.
13. Octanoyl-[acp] + Malonyl-[acyl-carrier protein] => 3-Oxodecanoyl-[acp]. Octanoyl-[acp] + Malonyl-[acyl-carrier protein] <=> 3-Oxodecanoyl-[acp] + CO2 + Acyl-carrier protein (R04960, EC 2.3.1.179, 2.3.1.41). Catalysed by 3-oxoacyl-[acyl-carrier-protein] synthase I: AYJ57_04925; 3-oxoacyl-[acyl-carrier-protein] synthase II: AYJ57_13455.
14. 3-Oxodecanoyl-[acp] <=> (3R)-3-Hydroxydecanoyl-[acyl-carrier protein]. (3R)-3-Hydroxydecanoyl-[acyl-carrier protein] + NADP+ <=> 3-Oxodecanoyl-[acp] + NADPH (R04534, EC 1.1.1.100). Catalysed by 3-oxoacyl-[acyl-carrier protein] reductase: AYJ57_12325, AYJ57_13130, fabG, AYJ57_23490, AYJ57_23960.
15. (3R)-3-Hydroxydecanoyl-[acyl-carrier protein] <=> trans-Dec-2-enoyl-[acp]. (3R)-3-Hydroxydecanoyl-[acyl-carrier protein] <=> trans-Dec-2-enoyl-[acp] + H2O (R04535, EC 4.2.1.59). Catalysed by 3-hydroxyacyl-[acyl-carrier protein] dehydratase / trans-2-decenoyl-[acyl-carrier protein] isomerase: AYJ57_04920; 3-hydroxyacyl-[acyl-carrier-protein] dehydratase: AYJ57_00915.
16. trans-Dec-2-enoyl-[acp] <=> Decanoyl-[acp]. Decanoyl-[acp] + NAD+ <=> trans-Dec-2-enoyl-[acp] + NADH + H+ (R04961, EC 1.3.1.9). Catalysed by enoyl-[acyl-carrier protein] reductase I: AYJ57_04930, AYJ57_01225. Alternatively: Decanoyl-[acp] + NADP+ <=> trans-Dec-2-enoyl-[acp] + NADPH + H+ (R04962, EC 1.3.1.10). Catalysed by enoyl-[acyl-carrier protein] reductase I: AYJ57_04930, AYJ57_01225.
17. Decanoyl-[acp] + Malonyl-[acyl-carrier protein] => 3-Oxododecanoyl-[acp]. Decanoyl-[acp] + Malonyl-[acyl-carrier protein] <=> 3-Oxododecanoyl-[acp] + CO2 + Acyl-carrier protein (R04963, EC 2.3.1.179, 2.3.1.41). Catalysed by 3-oxoacyl-[acyl-carrier-protein] synthase I: AYJ57_04925; 3-oxoacyl-[acyl-carrier-protein] synthase II: AYJ57_13455.
18. 3-Oxododecanoyl-[acp] <=> (3R)-3-Hydroxydodecanoyl-[acyl-carrier protein]. (3R)-3-Hydroxydodecanoyl-[acyl-carrier protein] + NADP+ <=> 3-Oxododecanoyl-[acp] + NADPH + H+ (R04964, EC 1.1.1.100). Catalysed by 3-oxoacyl-[acyl-carrier protein] reductase: AYJ57_12325, AYJ57_13130, fabG, AYJ57_23490, AYJ57_23960.
19. (3R)-3-Hydroxydodecanoyl-[acyl-carrier protein] <=> trans-Dodec-2-enoyl-[acp]. (3R)-3-Hydroxydodecanoyl-[acyl-carrier protein] <=> trans-Dodec-2-enoyl-[acp] + H2O (R04965, EC 4.2.1.59). Catalysed by 3-hydroxyacyl-[acyl-carrier protein] dehydratase / trans-2-decenoyl-[acyl-carrier protein] isomerase: AYJ57_04920; 3-hydroxyacyl-[acyl-carrier-protein] dehydratase: AYJ57_00915.
20. trans-Dodec-2-enoyl-[acp] <=> Dodecanoyl-[acyl-carrier protein]. Dodecanoyl-[acyl-carrier protein] + NAD+ <=> trans-Dodec-2-enoyl-[acp] + NADH + H+ (R04724, EC 1.3.1.9). Catalysed by enoyl-[acyl-carrier protein] reductase I: AYJ57_04930, AYJ57_01225. Alternatively: Dodecanoyl-[acyl-carrier protein] + NADP+ <=> trans-Dodec-2-enoyl-[acp] + NADPH + H+ (R04725, EC 1.3.1.10). Catalysed by enoyl-[acyl-carrier protein] reductase I: AYJ57_04930, AYJ57_01225.
21. Dodecanoyl-[acyl-carrier protein] + Malonyl-[acyl-carrier protein] => 3-Oxotetradecanoyl-[acp]. Dodecanoyl-[acyl-carrier protein] + Malonyl-[acyl-carrier protein] <=> 3-Oxotetradecanoyl-[acp] + CO2 + Acyl-carrier protein (R04726, EC 2.3.1.179, 2.3.1.41). Catalysed by 3-oxoacyl-[acyl-carrier-protein] synthase I: AYJ57_04925; 3-oxoacyl-[acyl-carrier-protein] synthase II: AYJ57_13455.
22. 3-Oxotetradecanoyl-[acp] <=> (3R)-3-Hydroxytetradecanoyl-[acyl-carrier protein]. (3R)-3-Hydroxytetradecanoyl-[acyl-carrier protein] + NADP+ <=> 3-Oxotetradecanoyl-[acp] + NADPH + H+ (R04566, EC 1.1.1.100). Catalysed by 3-oxoacyl-[acyl-carrier protein] reductase: AYJ57_12325, AYJ57_13130, fabG, AYJ57_23490, AYJ57_23960.
23. (3R)-3-Hydroxytetradecanoyl-[acyl-carrier protein] <=> trans-Tetradec-2-enoyl-[acp]. (3R)-3-Hydroxytetradecanoyl-[acyl-carrier protein] <=> trans-Tetradec-2-enoyl-[acp] + H2O (R04568, EC 4.2.1.59). Catalysed by 3-hydroxyacyl-[acyl-carrier protein] dehydratase / trans-2-decenoyl-[acyl-carrier protein] isomerase: AYJ57_04920; 3-hydroxyacyl-[acyl-carrier-protein] dehydratase: AYJ57_00915.
24. trans-Tetradec-2-enoyl-[acp] <=> Tetradecanoyl-[acp]. Tetradecanoyl-[acp] + NAD+ <=> trans-Tetradec-2-enoyl-[acp] + NADH + H+ (R04966, EC 1.3.1.9). Catalysed by enoyl-[acyl-carrier protein] reductase I: AYJ57_04930, AYJ57_01225. Alternatively: Tetradecanoyl-[acp] + NADP+ <=> trans-Tetradec-2-enoyl-[acp] + NADPH + H+ (R04967, EC 1.3.1.10). Catalysed by enoyl-[acyl-carrier protein] reductase I: AYJ57_04930, AYJ57_01225.
25. Tetradecanoyl-[acp] + Malonyl-[acyl-carrier protein] => 3-Oxohexadecanoyl-[acp]. Tetradecanoyl-[acp] + Malonyl-[acyl-carrier protein] <=> 3-Oxohexadecanoyl-[acp] + CO2 + Acyl-carrier protein (R04968, EC 2.3.1.179, 2.3.1.41). Catalysed by 3-oxoacyl-[acyl-carrier-protein] synthase I: AYJ57_04925; 3-oxoacyl-[acyl-carrier-protein] synthase II: AYJ57_13455.
26. 3-Oxohexadecanoyl-[acp] <=> (3R)-3-Hydroxypalmitoyl-[acyl-carrier protein]. (3R)-3-Hydroxypalmitoyl-[acyl-carrier protein] + NADP+ <=> 3-Oxohexadecanoyl-[acp] + NADPH + H+ (R04543, EC 1.1.1.100). Catalysed by 3-oxoacyl-[acyl-carrier protein] reductase: AYJ57_12325, AYJ57_13130, fabG, AYJ57_23490, AYJ57_23960.
27. (3R)-3-Hydroxypalmitoyl-[acyl-carrier protein] <=> trans-Hexadec-2-enoyl-[acp]. (3R)-3-Hydroxypalmitoyl-[acyl-carrier protein] <=> trans-Hexadec-2-enoyl-[acp] + H2O (R04544, EC 4.2.1.59). Catalysed by 3-hydroxyacyl-[acyl-carrier protein] dehydratase / trans-2-decenoyl-[acyl-carrier protein] isomerase: AYJ57_04920; 3-hydroxyacyl-[acyl-carrier-protein] dehydratase: AYJ57_00915.
28. trans-Hexadec-2-enoyl-[acp] <=> Hexadecanoyl-[acp]. Hexadecanoyl-[acp] + NAD+ <=> trans-Hexadec-2-enoyl-[acp] + NADH + H+ (R04969, EC 1.3.1.9). Catalysed by enoyl-[acyl-carrier protein] reductase I: AYJ57_04930, AYJ57_01225. Alternatively: Hexadecanoyl-[acp] + NADP+ <=> trans-Hexadec-2-enoyl-[acp] + NADPH + H+ (R04970, EC 1.3.1.10). Catalysed by enoyl-[acyl-carrier protein] reductase I: AYJ57_04930, AYJ57_01225.

## Fatty acid biosynthesis, initiation (module M00082, complete in this genome)
1. Acetyl-CoA <=> Malonyl-CoA. ATP + Acetyl-CoA + HCO3- <=> ADP + Orthophosphate + Malonyl-CoA (R00742, EC 6.4.1.2). Catalysed by acetyl-CoA carboxylase, biotin carboxylase subunit: AYJ57_03800; acetyl-CoA carboxylase carboxyl transferase subunit alpha: AYJ57_18130; acetyl-CoA carboxylase carboxyl transferase subunit beta: AYJ57_06950; acetyl-CoA carboxylase biotin carboxyl carrier protein: AYJ57_03795.
2. Malonyl-CoA => Malonyl-[acyl-carrier protein]. Malonyl-CoA + Acyl-carrier protein <=> CoA + Malonyl-[acyl-carrier protein] (R01626, EC 2.3.1.39). Catalysed by [acyl-carrier-protein] S-malonyltransferase: AYJ57_03270.
3. From the substrate of step 1: Acetyl-CoA => Acetyl-[acyl-carrier protein]. Reaction R01624. No gene is listed for this step.
4. Acetyl-[acyl-carrier protein] + Malonyl-[acyl-carrier protein] => Acetoacetyl-[acp]. Reaction R04355 (AYJ57_04925, AYJ57_13455), as in step 1 of module M00083.
* Alternative to steps 3-4: Acetyl-CoA + Malonyl-[acyl-carrier protein] => Acetoacetyl-[acp]. Acetyl-CoA + Malonyl-[acyl-carrier protein] <=> Acetoacetyl-[acp] + CoA + CO2 (R10707, EC 2.3.1.180). Catalysed by 3-oxoacyl-[acyl-carrier-protein] synthase III: AYJ57_13815.

## Further reactions
* Hexadecanoic acid => Palmitoyl-CoA. ATP + Hexadecanoic acid + CoA <=> AMP + Palmitoyl-CoA + Diphosphate (R01280, EC 6.2.1.3). Catalysed by long-chain-fatty-acid---CoA ligase: AYJ57_11230, AYJ57_16870.
* Acyl-[acyl-carrier protein] + Malonyl-[acyl-carrier protein] => 3-Oxoacyl-[acyl-carrier protein]. Acyl-[acyl-carrier protein] + Malonyl-[acyl-carrier protein] <=> 3-Oxoacyl-[acyl-carrier protein] + CO2 + Acyl-carrier protein (R02768, EC 2.3.1.179, 2.3.1.41). Catalysed by 3-oxoacyl-[acyl-carrier-protein] synthase I: AYJ57_04925; 3-oxoacyl-[acyl-carrier-protein] synthase II: AYJ57_13455.
* 3-Oxoacyl-[acyl-carrier protein] <=> (3R)-3-Hydroxyacyl-[acyl-carrier protein]. (3R)-3-Hydroxyacyl-[acyl-carrier protein] + NADP+ <=> 3-Oxoacyl-[acyl-carrier protein] + NADPH + H+ (R02767, EC 1.1.1.100). Catalysed by 3-oxoacyl-[acyl-carrier protein] reductase: AYJ57_12325, AYJ57_13130, fabG, AYJ57_23490, AYJ57_23960.
* (3R)-3-Hydroxyacyl-[acyl-carrier protein] <=> trans-2,3-Dehydroacyl-[acyl-carrier protein]. (3R)-3-Hydroxyacyl-[acyl-carrier protein] <=> trans-2,3-Dehydroacyl-[acyl-carrier protein] + H2O (R10208, EC 4.2.1.59). Catalysed by 3-hydroxyacyl-[acyl-carrier protein] dehydratase / trans-2-decenoyl-[acyl-carrier protein] isomerase: AYJ57_04920; 3-hydroxyacyl-[acyl-carrier-protein] dehydratase: AYJ57_00915.
* trans-2,3-Dehydroacyl-[acyl-carrier protein] <=> Acyl-[acyl-carrier protein]. Acyl-[acyl-carrier protein] + NAD+ <=> trans-2,3-Dehydroacyl-[acyl-carrier protein] + NADH + H+ (R01403, EC 1.3.1.9). Catalysed by enoyl-[acyl-carrier protein] reductase I: AYJ57_04930, AYJ57_01225.
* trans-2,3-Dehydroacyl-[acyl-carrier protein] <=> Acyl-[acyl-carrier protein]. Acyl-[acyl-carrier protein] + NADP+ <=> trans-2,3-Dehydroacyl-[acyl-carrier protein] + NADPH + H+ (R01404, EC 1.3.1.10). Catalysed by enoyl-[acyl-carrier protein] reductase I: AYJ57_04930, AYJ57_01225.
* Hexadecanoyl-[acp] + Malonyl-[acyl-carrier protein] => 3-Oxostearoyl-[acp]. Hexadecanoyl-[acp] + Malonyl-[acyl-carrier protein] <=> 3-Oxostearoyl-[acp] + Acyl-carrier protein + CO2 (R07762, EC 2.3.1.179, 2.3.1.41). Catalysed by 3-oxoacyl-[acyl-carrier-protein] synthase I: AYJ57_04925; 3-oxoacyl-[acyl-carrier-protein] synthase II: AYJ57_13455.
* 3-Oxostearoyl-[acp] <=> (3R)-3-Hydroxyoctadecanoyl-[acyl-carrier protein]. 3-Oxostearoyl-[acp] + NADPH + H+ <=> (3R)-3-Hydroxyoctadecanoyl-[acyl-carrier protein] + NADP+ (R07763, EC 1.1.1.100). Catalysed by 3-oxoacyl-[acyl-carrier protein] reductase: AYJ57_12325, AYJ57_13130, fabG, AYJ57_23490, AYJ57_23960.
* (3R)-3-Hydroxyoctadecanoyl-[acyl-carrier protein] <=> (2E)-Octadecenoyl-[acp]. (3R)-3-Hydroxyoctadecanoyl-[acyl-carrier protein] <=> (2E)-Octadecenoyl-[acp] + H2O (R07764, EC 2.3.1.-, 4.2.1.-). Catalysed by 3-hydroxyacyl-[acyl-carrier-protein] dehydratase: AYJ57_00915.
* (2E)-Octadecenoyl-[acp] <=> Octadecanoyl-[acyl-carrier protein]. (2E)-Octadecenoyl-[acp] + NADH + H+ <=> Octadecanoyl-[acyl-carrier protein] + NAD+ (R07765, EC 1.3.1.9). Catalysed by enoyl-[acyl-carrier protein] reductase I: AYJ57_04930, AYJ57_01225.
* trans-Dec-2-enoyl-[acp] <=> cis-Dec-3-enoyl-[acp] (R07639, EC 5.3.3.14). Catalysed by 3-hydroxyacyl-[acyl-carrier protein] dehydratase / trans-2-decenoyl-[acyl-carrier protein] isomerase: AYJ57_04920.
* Long-chain fatty acid => Long-chain acyl-CoA. ATP + Long-chain fatty acid + CoA <=> AMP + Diphosphate + Long-chain acyl-CoA (R00390, EC 6.2.1.3). Catalysed by long-chain-fatty-acid---CoA ligase: AYJ57_11230, AYJ57_16870.

## Other genes on the map
* AYJ57_13135: acyl carrier protein [K02078]
* AYJ57_00595: phosphopantetheine-binding protein [K02078]

## Modules complete in this genome
* beta-Oxidation, acyl-CoA synthesis (M00086)
* Fatty acid biosynthesis, initiation (M00082)
* Fatty acid biosynthesis, elongation (M00083)
